Organism: Acinetobacter rudis CIP 110305. Proteins placed by automatic annotation (unreviewed entries).

Sub-pathway: L-homoserine from L-aspartate
Step 1 of 3: aspartate kinase (EC 2.7.2.4). Genes: F945_01187 (S3N7H7)
  L-aspartate + ATP = 4-phospho-L-aspartate + ADP [RHEA:23776]
Step 2 of 3: aspartate-semialdehyde dehydrogenase (EC 1.2.1.11). Genes: asd (F945_03198, S3NU48)
  L-aspartate 4-semialdehyde + phosphate + NADP(+) = 4-phospho-L-aspartate + NADPH + H(+) [RHEA:24284]
Step 3 of 3: homoserine dehydrogenase (EC 1.1.1.3). Genes: F945_00263 (S3P5D9)
  L-homoserine + NAD(+) = L-aspartate 4-semialdehyde + NADH + H(+) [RHEA:15757]

Sub-pathway: O-succinyl-L-homoserine from L-homoserine
Step 1 of 1: homoserine O-succinyltransferase (EC 2.3.1.46). Genes: metXS (F945_00507, S3P1S3)
  L-homoserine + succinyl-CoA = O-succinyl-L-homoserine + CoA [RHEA:22008]

Sub-pathway: L-homocysteine from O-succinyl-L-homoserine
Step 1 of 1. Genes: metZ (F945_02361, S3MW48)
  O-succinyl-L-homoserine + hydrogen sulfide = L-homocysteine + succinate [RHEA:27826]

Sub-pathway: L-methionine from L-homocysteine (MetH route)
Step 1 of 1: methionine synthase (EC 2.1.1.13). Genes: F945_02746 (S3MX21)
  (6S)-5-methyl-5,6,7,8-tetrahydrofolate + L-homocysteine = (6S)-5,6,7,8-tetrahydrofolate + L-methionine [RHEA:11172]

Pathway: L-methionine biosynthesis via de novo pathway (amino-acid biosynthesis) in Acinetobacter rudis CIP 110305.
